NAD(+) biosynthesis in Methylobacterium mesophilicum SR1.6/6

Class: Cofactor biosynthesis. Proteins placed by automatic annotation (unreviewed entries).

Sub-pathway: iminoaspartate from L-aspartate (dehydrogenase route)
Step 1 of 1: aspartate dehydrogenase (EC 1.4.1.21). Genes: nadX (MMSR116_04725, A0A6B9FGG9)
  L-aspartate + NAD(+) + H2O = oxaloacetate + NH4(+) + NADH + H(+) [RHEA:11788]
  L-aspartate + NADP(+) + H2O = oxaloacetate + NH4(+) + NADPH + H(+) [RHEA:11784]

Sub-pathway: iminoaspartate from L-aspartate (oxidase route)
Step 1 of 1: L-aspartate oxidase (EC 1.4.3.16). Genes: MMSR116_13160 (A0A6B9FL31)
  L-aspartate + O2 = iminosuccinate + H2O2 [RHEA:25876]

Sub-pathway: nicotinate D-ribonucleotide from nicotinate
Step 1 of 1: nicotinate phosphoribosyltransferase (EC 6.3.4.21). Genes: pncB (MMSR116_23480, A0A6B9FPI4)
  5-phospho-alpha-D-ribose 1-diphosphate + nicotinate + ATP + H2O = nicotinate beta-D-ribonucleotide + ADP + phosphate + diphosphate [RHEA:36163]

Sub-pathway: quinolinate from iminoaspartate
Step 1 of 1: quinolinate synthase (EC 2.5.1.72). Genes: nadA (MMSR116_13165, A0A6B9FJK7)
  iminosuccinate + dihydroxyacetone phosphate = quinolinate + phosphate + 2 H2O + H(+) [RHEA:25888]

Sub-pathway: nicotinate D-ribonucleotide from quinolinate
Step 1 of 1: nicotinate-nucleotide diphosphorylase (carboxylating) (EC 2.4.2.19). Genes: MMSR116_13155 (A0A6B9FJE3)
  nicotinate beta-D-ribonucleotide + CO2 + diphosphate = quinolinate + 5-phospho-alpha-D-ribose 1-diphosphate + 2 H(+) [RHEA:12733]

Sub-pathway: deamido-NAD(+) from nicotinate D-ribonucleotide
Step 1 of 1: nicotinate-nucleotide adenylyltransferase (EC 2.7.7.18). Genes: nadD (MMSR116_07425, A0A6B9FKT7)
  nicotinate beta-D-ribonucleotide + ATP + H(+) = deamido-NAD(+) + diphosphate [RHEA:22860]

Sub-pathway: NAD(+) from deamido-NAD(+) (L-Gln route)
Step 1 of 1: NAD(+) synthase (glutamine-hydrolyzing) (EC 6.3.5.1). Genes: nadE (MMSR116_20910, A0A6B9FSM3)
  deamido-NAD(+) + L-glutamine + ATP + H2O = L-glutamate + AMP + diphosphate + NAD(+) + H(+) [RHEA:24384]
